A KEGG organism pathway
Organism: Pseudomonas rhizosphaerae (Prokaryotes > Bacteria > other Gammaproteobacteria > Pseudomonas)
Projected from a reference pathway through KEGG orthologs, so not all of it need apply to this organism.

Reactions:
- Phenol => 4-Hydroxybenzoate. 4-Hydroxybenzoate <=> Phenol + CO2 (R01238, EC 4.1.1.61). Catalysed by flavin prenyltransferase: LT40_19060.
- Crotonoyl-CoA => (S)-3-Hydroxybutanoyl-CoA. (S)-3-Hydroxybutanoyl-CoA <=> Crotonoyl-CoA + H2O (R03026, EC 4.2.1.17). Catalysed by enoyl-CoA hydratase: LT40_07440.
- Benzamide => Benzoate. Benzamide + H2O <=> Benzoate + Ammonia (R05590, EC 3.5.1.4). Catalysed by amidase: LT40_01625, LT40_06585.
- Links 4-Nitrobenzoate and 4-Hydroxylaminobenzoate. 4-Nitrobenzoate + 2 NADPH + 2 H+ <=> 4-Hydroxylaminobenzoate + 2 NADP+ + H2O (R13557, EC 1.7.1.-). Catalysed by 4-nitrobenzoate reductase: LT40_01660.

Name of this pathway: Aminobenzoate degradation - Pseudomonas rhizosphaerae
KEGG pathway prh00627
Class: Metabolism > Xenobiotics biodegradation and metabolism
